Lipopolysaccharide biosynthesis in Alteromonas genovensis

Class: Bacterial outer membrane biogenesis. Proteins placed by automatic annotation (unreviewed entries).

Member: 3-deoxy-8-phosphooctulonate synthase (EC 2.5.1.55). Genes: kdsA (GTQ48_05605, A0A6N9TG31)
  D-arabinose 5-phosphate + phosphoenolpyruvate + H2O = 3-deoxy-alpha-D-manno-2-octulosonate-8-phosphate + phosphate [RHEA:14053]
Member: Kdo2-lipid IVA acyltransferase (EC 2.3.1.241). Genes: lpxL (GTQ48_01815, A0A6N9TAW7)
  an alpha-Kdo-(2->4)-alpha-Kdo-(2->6)-lipid IVA + a fatty acyl-[ACP] = an alpha-Kdo-(2->4)-alpha-Kdo-(2->6)-(acyl)-lipid IVA + holo-[ACP] [RHEA:69396]
